Organism: Prevotella denticola CRIS 18C-A. Proteins placed by automatic annotation (unreviewed entries).

Sub-pathway: UMP from uridine
Step 1 of 1: uridine/cytidine kinase (EC 2.7.1.48). Genes: udk (HMPREF9303_1847, F0H6M9)
  cytidine + ATP = CMP + ADP + H(+) [RHEA:24674]
  uridine + ATP = UMP + ADP + H(+) [RHEA:16825]

Pathway: UMP biosynthesis via salvage pathway (pyrimidine metabolism) in Prevotella denticola CRIS 18C-A.
